Pathway: Phenazine biosynthesis - Xenorhabdus doucetiae
KEGG pathway xdo00405
Organism: Xenorhabdus doucetiae (Prokaryotes > Bacteria > Enterobacteria > Xenorhabdus)
Genes are placed on KEGG's reference pathway by orthology. The organism may not use every step.
Class: Metabolism > Biosynthesis of other secondary metabolites

## Reactions
  Chorismate => 2-Amino-2-deoxyisochorismate. 2-Amino-2-deoxyisochorismate + L-Glutamate <=> Chorismate + L-Glutamine (R08956, EC 2.6.1.86). Catalysed by 2-amino-4-deoxychorismate synthase: phzE (XDD1_2436).
  Chorismate => Anthranilate. Chorismate + L-Glutamine <=> Anthranilate + Pyruvate + L-Glutamate (R00986, EC 4.1.3.27). Catalysed by anthranilate synthase component I: trpE (XDD1_2215); anthranilate synthase component II: trpG (XDD1_2216).
